A KEGG organism pathway
Organism: Lagenorhynchus albirostris (white-beaked dolphin) (Eukaryotes > Animals > Mammals > Artiodactyla)
The steps and any description are KEGG's general ones. This genome's genes are matched to them by orthology.

Interactions and regulation (reference wiring, genes placed by orthology)
The complex of VCL + TLN2/TLN1 activates ACTB/ACTG1.
The complex of ITGA5 + ITGB1 activates SRC and PTK2.
The complex of ITGA5 + ITGB1 binds ACTN4/ACTN1, ILK and TLN2/TLN1.
TLN2/TLN1 binds VCL.
ILK activates ACTB/ACTG1.
ACTN4/ACTN1 activates ACTB/ACTG1.
PTK2 binds TLN2/TLN1.
PTK2 activates HCLS1/CTTN, the complex of BCAR1 + CRKL/CRK and PXN by phosphorylation.
PTK2 indirectly activates RHOA.
RHOA activates 132518403 [DIAPH1] and ROCK1/ROCK2.
132518403 [DIAPH1] indirectly activates ACTB/ACTG1.
ROCK1/ROCK2 activates MYL2 group (MYL2, MYL5, MYL7, MYL9, MYL10, MYL12B, MYL11, 132504079 [MYL12]) by phosphorylation.
MYL2 group indirectly activates ACTB/ACTG1.
PXN activates the complex of BCAR1 + CRKL/CRK.
PXN indirectly activates CDC42.
The complex of BCAR1 + CRKL/CRK activates ELMO1/ELMO2.
HCLS1/CTTN activates CRKL/CRK and ACTR2 group (ACTR2, ACTR3, ACTR3B, ARPC5, ARPC5L, ARPC4, ARPC3, ARPC1B, ARPC1A, ARPC2, 132529862 [ARPC3], 132507044 [ARPC1A_B]).
ACTR2 group activates ACTB/ACTG1.
SRC binds TLN2/TLN1.
SRC activates HCLS1/CTTN, the complex of BCAR1 + CRKL/CRK and PXN by phosphorylation.
SRC indirectly activates RHOA.
The complex of DOCK1 + ELMO1/ELMO2 activates RAC1/132514445 [RAC1].
RAC1/132514445 [RAC1] activates WASF1/WASF2.
WASF1/WASF2 activates ACTR2 group.
CDC42 binds WASL.
WASL activates ACTR2 group.
WASL binds VCL.
VCL binds PFN1 group (PFN1, PFN3, PFN2, PFN4, 132517995 [PFN]).
1-Phosphatidyl-1D-myo-inositol 5-phosphate activates EGFR.
EGFR activates PIK3CD group (PIK3CD, PIK3CB, PIK3CA, PIK3R3, PIK3R1, PIK3R2).
PIK3CD group activates Phosphatidylinositol-3,4,5-trisphosphate.
Phosphatidylinositol-3,4,5-trisphosphate activates CYTH3 group (CYTH3, CYTH2, CYTH1, CYTH4) and AKT3/AKT2/AKT1.
CYTH3 group activates ARF6.
ARF6 activates ARF1/132511677 [ARF1_2].
ARF1/132511677 [ARF1_2] activates WASF1/WASF2.
AKT3/AKT2/AKT1 activates MDM2 by phosphorylation.
AKT3/AKT2/AKT1 indirectly activates RPS6KB1/RPS6KB2 by phosphorylation.
AKT3/AKT2/AKT1 inhibits FOXO1 group (FOXO1, FOXO3, FOXO4, FOXO6) and GSK3A/GSK3B by phosphorylation.
MDM2 inhibits TP53.
TP53 induces expression of BCL2L1 and BCL2.
ATM activates TP53.
PLCB4 group (PLCB4, PLCB1, PLCB2, PLCB3, PLCD3, PLCD4, PLCD1, PLCE1, PLCG1, PLCG2, PLCZ1) activates D-myo-Inositol 1,4,5-trisphosphate.
D-myo-Inositol 1,4,5-trisphosphate activates ITPR1/ITPR2/ITPR3.
ITPR1/ITPR2/ITPR3 activates Calcium cation.
CAPN1/CAPN2 inhibits TP53 by phosphorylation.
BNIP3 activates PPID/132512969 [PPID].
The complex of HK1 group (HK1, HKDC1, HK3, HK2) + VDAC1/132524404 [VDAC1] indirectly inhibits BAX.
BAX indirectly activates 132520454 [CYC]/132523808 [CYC].
IL1B activates IL1R1.
IL1R1 indirectly activates TRAF6.
TRAF6 activates the complex of TAB1/TAB2/TAB3 + MAP3K7.
The complex of TAB1/TAB2/TAB3 + MAP3K7 activates CHUK/IKBKB by phosphorylation.
Lipopolysaccharide activates CD14.
CD14 activates TLR4.
TLR4 indirectly activates TRAF6.
132526269 [CASP4] indirectly activates IL1B and IL18.
TNF activates TNFRSF1A.
TNFRSF1A activates the complex of TRAF2/TRAF5 + RIPK1 + TRADD.
The complex of TRAF2/TRAF5 + RIPK1 + TRADD activates the complex of TAB1/TAB2/TAB3 + MAP3K7.
TLR5 indirectly activates TRAF6.
UBE2V1/UBE2V2 activates TRAF2/TRAF5 by ubiquitination.
TNIP1 inhibits IKBKG.
The complex of CHUK/IKBKB + IKBKG phosphorylates NFKBIA/NFKBIB.
NFKBIA/NFKBIB dissociates from the complex of NFKB1 + RELA.
The complex of NFKB1 + RELA induces expression of TNF, CXCL8 and TIFA.
The complex of RBX1 group (RBX1, CUL1, 132529924 [RBX1], 132524308 [CUL1]) + BTRC/FBXW11 + UBE2D1 group (UBE2D1, UBE2D2, UBE2D3, 132513264 [UBE2D], 132513982 [UBE2D], 132524899 [UBE2D]) activates NFKBIA/NFKBIB by ubiquitination.
U2AF1L4/U2AF1 induces expression of CXCL8, 132511177 [CCL5], CSF2 and IL1B.
Diacylglycerol activates PRKCD/PRKCE/PRKCQ.
PRKCD/PRKCE/PRKCQ indirectly activates TRAF2.
TRAF2 activates RIPK1.
RIPK1 activates the complex of TAB1/TAB2/TAB3 + MAP3K7.
The complex of RBCK1 + RNF31 + SHARPIN activates RIPK1 by ubiquitination.
Diacylglycerol indirectly activates the complex of BCL10 + MALT1.
The complex of BCL10 + MALT1 activates TRAF6.
D-glycero-beta-D-manno-Heptose 1,7-bisphosphate indirectly activates TIFA.
TIFA activates TRAF6.
UBE2V1/UBE2V2 activates TRAF6.
The complex of NOD1 + ARHGEF2 activates RIPK2/132508201 [RIPK2].
RIPK2/132508201 [RIPK2] activates CHUK/IKBKB by phosphorylation.
RIPK2/132508201 [RIPK2] indirectly activates MAPK8/MAPK9/MAPK10.
RIPK2/132508201 [RIPK2] indirectly induces expression of BCL2.
BCL2 inhibits PPID/132512969 [PPID].
MAPK8/MAPK9/MAPK10 activates JUN by phosphorylation.
MAPK3/MAPK1 activates RPS6KA5 by phosphorylation.
RPS6KA5 activates 132514424 [H3] group (132514424 [H3], 132527588 [H3], 132527596 [H3], 132527940 [H3], 132527941 [H3], 132528037 [H3]) and CBX3 by phosphorylation.
132514424 [H3] group induces expression of CXCL8.
CBX3 induces expression of CXCL8.
The complex of ATG16L1 + ATG5 activates MAP1LC3A/MAP1LC3B/MAP1LC3C.
MYD88 indirectly activates TBK1.
TBK1 activates IRF3.
IRF3 induces expression of IFNB1.
RRAGB group (RRAGB, RRAGA, RRAGC, RRAGD) activates MTOR/RPTOR/AKT1S1.
1-Phosphatidyl-1D-myo-inositol 3-phosphate binds WIPI2/WIPI1.
WIPI2/WIPI1 binds TECPR1.
TECPR1 binds ATG5.
MAP1LC3A/MAP1LC3B/MAP1LC3C binds SQSTM1 and CALCOCO2.
CALCOCO2 binds UBA52 group (UBA52, UBB, UBC, 132524181 [RP-S27Ae]) and SEPTIN2 group (SEPTIN2, SEPTIN12, SEPTIN9, SEPTIN3, SEPTIN6, SEPTIN8, SEPTIN11, SEPTIN7).
SQSTM1 binds UBA52 group and SEPTIN2 group.
C3 is linked to ATG16L1 (relation type not given).
ATG16L1 is linked to MAP1LC3A/MAP1LC3B/MAP1LC3C (relation type not given).
FNBP1L/FNBP1 indirectly inhibits SQSTM1 and CALCOCO2.
132516874 [NAIP] activates NLRC4.
NLRC4 activates the complex of 132505098 [PYCARD] + CASP1.
GLMN inhibits NLRP3 and NLRC4.
NLRP3 activates the complex of 132505098 [PYCARD] + CASP1.
CASP1 activates IL1B and IL18.

Genes
HK1 (132506810): hexokinase [K00844; EC 2.7.1.1]
HKDC1 (132507174): hexokinase [K00844; EC 2.7.1.1]
HK3 (132517318): hexokinase [K00844; EC 2.7.1.1]
HK2 (132531085): hexokinase [K00844; EC 2.7.1.1]
PIK3C3 (132532155): phosphatidylinositol 3-kinase [K00914; EC 2.7.1.137]
PIK3CD (132515254): phosphatidylinositol-4,5-bisphosphate 3-kinase catalytic subunit alpha/beta/delta [K00922; EC 2.7.1.153]
PIK3CB (132520904): phosphatidylinositol-4,5-bisphosphate 3-kinase catalytic subunit alpha/beta/delta [K00922; EC 2.7.1.153]
PIK3CA (132521007): phosphatidylinositol-4,5-bisphosphate 3-kinase catalytic subunit alpha/beta/delta [K00922; EC 2.7.1.153]
PLCG1 (132506479): phosphatidylinositol phospholipase C, gamma-1 [K01116; EC 3.1.4.11]
CAPN1 (132525652): calpain-1 [K01367; EC 3.4.22.52]
CASP1 (132525375): caspase 1 [K01370; EC 3.4.22.36]
BAX (132509974): apoptosis regulator BAX [K02159]
BCL2 (132532330): (RefSeq) apoptosis regulator Bcl-2 isoform X1 [K02161]
NFKB1 (132519670): nuclear factor NF-kappa-B p105 subunit [K02580]
NFKBIB (132510047): NF-kappa-B inhibitor beta [K02581]
PIK3R3 (132514819): phosphoinositide-3-kinase regulatory subunit alpha/beta/delta [K02649]
PIK3R1 (132516864): phosphoinositide-3-kinase regulatory subunit alpha/beta/delta [K02649]
PIK3R2 (132517475): phosphoinositide-3-kinase regulatory subunit alpha/beta/delta [K02649]
RIPK1 (132527769): receptor-interacting serine/threonine-protein kinase 1 [K02861; EC 2.7.11.1]
UBA52 (132517493): ubiquitin-large subunit ribosomal protein L40e [K02927]
132524181: ubiquitin-ribosomal protein eS31 fusion protein-like [K02977]
GSK3B (132521175): glycogen synthase kinase 3 beta [K03083; EC 2.7.11.26]
TNF (132528203): tumor necrosis factor superfamily, member 2 [K03156]
TNFRSF1A (132530054): tumor necrosis factor receptor superfamily member 1A [K03158]
TRADD (132510305): tumor necrosis factor receptor type 1-associated DEATH domain protein [K03171]
TRAF2 (132523161): TNF receptor-associated factor 2 [K03173; EC 2.3.2.27]
TRAF6 (132525849): TNF receptor-associated factor 6 [K03175; EC 2.3.2.27]
132524308: cullin 1 [K03347]
CUL1 (132524488): cullin 1 [K03347]
BTRC (132506838): F-box and WD-40 domain protein 1/11 [K03362]
FBXW11 (132517285): F-box and WD-40 domain protein 1/11 [K03362]
CAPN2 (132507824): calpain-2 [K03853; EC 3.4.22.53]
RBX1 (132528701): E3 ubiquitin-protein ligase RBX1 [K03868; EC 2.3.2.32]
132529924: E3 ubiquitin-protein ligase RBX1 [K03868; EC 2.3.2.32]
C3 (132518715): complement component 3 [K03990]
EGFR (132524903): epidermal growth factor receptor [K04361; EC 2.7.10.1]
MAPK3 (132504703): mitogen-activated protein kinase 1/3 [K04371; EC 2.7.11.24]
MAPK1 (132532361): mitogen-activated protein kinase 1/3 [K04371; EC 2.7.11.24]
IL1R1 (132531545): interleukin 1 receptor type I [K04386]
CD14 (132517124): monocyte differentiation antigen CD14 [K04391]
RAC1 (132504801): Ras-related C3 botulinum toxin substrate 1 [K04392]
132514445: Ras-related C3 botulinum toxin substrate 1 [K04392]
CDC42 (132515140): cell division control protein 42 [K04393]
132526269: caspase 4 [K04394; EC 3.4.22.57, 3.4.22.64]
TAB1 (132529699): TAK1-binding protein 1 [K04403]
TAB2 (132530646): TAK1-binding protein 2 [K04404]
MAP3K7 (132530548): mitogen-activated protein kinase kinase kinase 7 [K04427; EC 2.7.11.25]
CRKL (132503985): C-crk adapter molecule crk [K04438]
CRK (132511281): C-crk adapter molecule crk [K04438]
MAPK8 (132507378): mitogen-activated protein kinase 8/9/10 (c-Jun N-terminal kinase) [K04440; EC 2.7.11.24]
MAPK9 (132517357): mitogen-activated protein kinase 8/9/10 (c-Jun N-terminal kinase) [K04440; EC 2.7.11.24]
MAPK10 (132519247): mitogen-activated protein kinase 8/9/10 (c-Jun N-terminal kinase) [K04440; EC 2.7.11.24]
MAPK13 (132527277): p38 MAP kinase [K04441; EC 2.7.11.24]
MAPK14 (132527278): p38 MAP kinase [K04441; EC 2.7.11.24]
MAPK11 (132528628): p38 MAP kinase [K04441; EC 2.7.11.24]
MAPK12 (132529799): p38 MAP kinase [K04441; EC 2.7.11.24]
RPS6KA5 (132531726): ribosomal protein S6 kinase alpha-5 [K04445; EC 2.7.11.1]
JUN (132514741): transcription factor AP-1 [K04448]
TP53 (132510669): tumor protein p53 [K04451]
AKT3 (132508501): RAC serine/threonine-protein kinase [K04456; EC 2.7.11.1]
AKT2 (132510312): RAC serine/threonine-protein kinase [K04456; EC 2.7.11.1]
AKT1 (132520052): RAC serine/threonine-protein kinase [K04456; EC 2.7.11.1]
CHUK (132507048): inhibitor of nuclear factor kappa-B kinase subunit alpha [K04467; EC 2.7.11.10]
RHOA (132527016): Ras homolog gene family, member A [K04513]
ROCK1 (132503937): Rho-associated protein kinase 1 [K04514; EC 2.7.11.39]
IL1B (132531226): interleukin 1 beta [K04519]
BCL2L1 (132506110): (RefSeq) bcl-2-like protein 1 isoform X1 [K04570]
RPS6KB1 (132511685): ribosomal protein S6 kinase beta [K04688; EC 2.7.11.1]
RPS6KB2 (132525571): ribosomal protein S6 kinase beta [K04688; EC 2.7.11.1]
ATM (132526283): serine-protein kinase ATM [K04728; EC 2.7.11.1]
MYD88 (132527158): myeloid differentiation primary response protein MyD88 [K04729]
NFKBIA (132517023): NF-kappa-B inhibitor alpha [K04734]
RELA (132525632): transcription factor p65 [K04735]
ITPR1 (132526831): (RefSeq) inositol 1,4,5-trisphosphate receptor type 1 [K04958]
ITPR2 (132529762): inositol 1,4,5-triphosphate receptor type 2 [K04959]
ITPR3 (132527248): (RefSeq) inositol 1,4,5-trisphosphate receptor type 3 isoform X1 [K04960]
TBK1 (132529282): TANK-binding kinase 1 [K05410; EC 2.7.11.10]
IRF3 (132510032): interferon regulatory factor 3 [K05411]
IFNB1 (132522916): interferon beta [K05415]
CSF2 (132518229): granulocyte-macrophage colony-stimulating factor [K05427]
IL18 (132526309): interleukin 18 [K05482]
ACTB (132505602): actin beta/gamma 1 [K05692]
ACTG1 (132511548): actin beta/gamma 1 [K05692]
ACTN4 (132509664): actinin alpha 1/4 [K05699]
ACTN1 (132514948): actinin alpha 1/4 [K05699]
VCL (132506981): vinculin [K05700]
SRC (132504717): tyrosine-protein kinase Src [K05704; EC 2.7.10.2]
ITGB1 (132526779): integrin beta 1 [K05719]
PTK2 (132508007): (RefSeq) focal adhesion kinase 1 isoform X1 [K05725; EC 2.7.10.2]
BCAR1 (132509403): breast cancer anti-estrogen resistance 1 [K05726]
132518403: diaphanous 1 [K05740]
WASF2 (132515055): WAS protein family, member 2 [K05748]
WASF1 (132530304): WAS protein family, member 1 [K05753]
ARPC5 (132510086): actin related protein 2/3 complex, subunit 5 [K05754]
ARPC5L (132523366): actin related protein 2/3 complex, subunit 5 [K05754]
ARPC4 (132526810): actin related protein 2/3 complex, subunit 4 [K05755]
132529862: actin related protein 2/3 complex, subunit 3 [K05756]
ARPC3 (132532175): actin related protein 2/3 complex, subunit 3 [K05756]
ARPC1B (132506121): actin related protein 2/3 complex, subunit 1A/1B [K05757]
ARPC1A (132506122): actin related protein 2/3 complex, subunit 1A/1B [K05757]
132507044: actin related protein 2/3 complex, subunit 1A/1B [K05757]
ARPC2 (132522108): actin related protein 2/3 complex, subunit 2 [K05758]
PFN1 (132511336): profilin [K05759]
132517995: profilin [K05759]
PFN3 (132518609): profilin [K05759]
PFN2 (132520870): profilin [K05759]
PFN4 (132531730): profilin [K05759]
PXN (132504483): paxillin [K05760]
PLCD3 (132510768): phosphatidylinositol phospholipase C, delta [K05857; EC 3.1.4.11]
PLCD4 (132522096): phosphatidylinositol phospholipase C, delta [K05857; EC 3.1.4.11]
PLCD1 (132527156): phosphatidylinositol phospholipase C, delta [K05857; EC 3.1.4.11]
PLCB4 (132504838): phosphatidylinositol phospholipase C, beta [K05858; EC 3.1.4.11]
PLCB1 (132505000): phosphatidylinositol phospholipase C, beta [K05858; EC 3.1.4.11]
PLCB2 (132519210): phosphatidylinositol phospholipase C, beta [K05858; EC 3.1.4.11]
PLCB3 (132525685): phosphatidylinositol phospholipase C, beta [K05858; EC 3.1.4.11]
PLCG2 (132509732): phosphatidylinositol phospholipase C, gamma-2 [K05859; EC 3.1.4.11]
PLCE1 (132507435): phosphatidylinositol phospholipase C, epsilon [K05860; EC 3.1.4.11]
PLCZ1 (132529097): phosphatidylinositol phospholipase C, zeta [K05861; EC 3.1.4.11]
VDAC1 (132517061): voltage-dependent anion channel protein 1 [K05862]
132524404: voltage-dependent anion channel protein 1 [K05862]
132512969: peptidyl-prolyl isomerase D [K05864; EC 5.2.1.8]
PPID (132519610): peptidyl-prolyl isomerase D [K05864; EC 5.2.1.8]
PRKCD (132526921): novel protein kinase C delta type [K06068; EC 2.7.11.13]
HCLS1 (132521169): cortactin [K06106]
CTTN (132525531): cortactin [K06106]
CD44 (132525859): CD44 antigen [K06256]
TLN2 (132521592): talin [K06271]
TLN1 (132523539): talin [K06271]
ILK (132526053): integrin-linked kinase [K06272; EC 2.7.11.1]
ITGA5 (132529468): integrin alpha 5 [K06484]
MDM2 (132529133): E3 ubiquitin-protein ligase Mdm2 [K06643; EC 2.3.2.27]
UBE2D1 (132507028): ubiquitin-conjugating enzyme E2 D [K06689; EC 2.3.2.23]
132513264: ubiquitin-conjugating enzyme E2 D [K06689; EC 2.3.2.23]
132513982: ubiquitin-conjugating enzyme E2 D [K06689; EC 2.3.2.23]
UBE2D2 (132517112): ubiquitin-conjugating enzyme E2 D [K06689; EC 2.3.2.23]
UBE2D3 (132519673): ubiquitin-conjugating enzyme E2 D [K06689; EC 2.3.2.23]
132524899: ubiquitin-conjugating enzyme E2 D [K06689; EC 2.3.2.23]
FOXO1 (132508668): forkhead box protein O1 [K07201]
MTOR (132515236): serine/threonine-protein kinase mTOR [K07203; EC 2.7.11.1]
RPTOR (132510842): regulatory associated protein of mTOR [K07204]
IKBKB (132512776): inhibitor of nuclear factor kappa-B kinase subunit beta [K07209; EC 2.7.11.10]
IKBKG (132513395): inhibitor of nuclear factor kappa-B kinase subunit gamma [K07210]
BCL10 (132516099): B-cell CLL/lymphoma 10 [K07368]
MALT1 (132503870): mucosa-associated lymphoid tissue lymphoma translocation protein 1 [K07369; EC 3.4.22.-]
132511677: ADP-ribosylation factor 1/2 [K07937]
ARF1 (132517380): ADP-ribosylation factor 1/2 [K07937]
ARF6 (132516481): ADP-ribosylation factor 6 [K07941]
PIK3R4 (132520948): phosphoinositide-3-kinase, regulatory subunit 4 [K08333; EC 2.7.11.1]
BECN1 (132512038): beclin [K08334]
BECN2 (132515719): beclin [K08334]
ATG5 (132530684): autophagy-related protein 5 [K08339]
CAPNS1 (132510382): calpain, small subunit 1 [K08583]
132524835: calpain, small subunit 1 [K08583]
NOD1 (132524663): nucleotide-binding oligomerization domain-containing protein 1 [K08727]
132520454: cytochrome c-like [K08738]
132523808: cytochrome c-like [K08738]
UBB (132510990): ubiquitin B/C [K08770]
UBC (132532275): ubiquitin B/C [K08770]
GSK3A (132509201): glycogen synthase kinase 3 alpha [K08822; EC 2.7.11.26]
RIPK2 (132507996): receptor-interacting serine/threonine-protein kinase 2 [K08846; EC 2.7.11.1]
132508201: receptor-interacting serine/threonine-protein kinase 2 [K08846; EC 2.7.11.1]
FOXO3 (132530210): forkhead box protein O3 [K09408]
TRAF5 (132509632): TNF receptor-associated factor 5 [K09849]
CXCL8 (132519295): interleukin 8 [K10030]
TLR4 (132523403): toll-like receptor 4 [K10160]
TLR5 (132515694): toll-like receptor 5 [K10168]
MYL2 (132503975): myosin regulatory light chain 2 [K10351]
MAP1LC3A (132505773): microtubule-associated protein 1 light chain [K10435]
MAP1LC3B (132509339): microtubule-associated protein 1 light chain [K10435]
MAP1LC3C (132515721): microtubule-associated protein 1 light chain [K10435]
RBCK1 (132505019): RanBP-type and C3HC4-type zinc finger-containing protein 1 [K10630; EC 2.3.2.31]
UBE2V1 (132506478): ubiquitin-conjugating enzyme E2 variant [K10704]
UBE2V2 (132508279): ubiquitin-conjugating enzyme E2 variant [K10704]
132514424: histone H3 [K11253]
132527588: histone H3.1-like [K11253]
132527596: histone H3.1 [K11253]
132527940: uncharacterized protein LOC132527940 [K11253]
132527941: uncharacterized protein LOC132527941 [K11253]
132528037: histone H3.3A-like [K11253]
CBX3 (132524695): chromobox protein 3 [K11586]
RNF31 (132517523): E3 ubiquitin-protein ligase RNF31 [K11974; EC 2.3.2.31]
FOXO4 (132513460): forkhead box protein O4 [K12358]
ELMO1 (132524634): engulfment and cell motility protein 1 [K12366]
132511177: C-C motif chemokine 5 [K12499]
MYL5 (132520105): myosin regulatory light chain 5 [K12753]
MYL7 (132524868): myosin regulatory light chain 7 [K12754]
MYL9 (132504920): myosin regulatory light chain 9 [K12755]
MYL10 (132505154): myosin regulatory light chain 10 [K12756]
MYL12B (132504078): myosin regulatory light chain 12 [K12757]
132504079: myosin regulatory light chain 12 [K12757]
MYL11 (132506408): fast skeletal myosin light chain 2 [K12758]
ARHGEF2 (132512622): Rho guanine nucleotide exchange factor 2 [K12791]
TAB3 (132513768): TAK1-binding protein 3 [K12793]
132505098: apoptosis-associated speck-like protein containing a CARD [K12799]
NLRP3 (132518630): NACHT, LRR and PYD domains-containing protein 3 [K12800]
NLRC4 (132531282): NLR family CARD domain-containing protein 4 [K12805]
132516874: baculoviral IAP repeat-containing protein 1 [K12807]
U2AF1L4 (132509965): splicing factor U2AF 35 kDa subunit [K12836]
U2AF1 (132521363): splicing factor U2AF 35 kDa subunit [K12836]
DOCK1 (132507575): dedicator of cytokinesis protein 1 [K13708]
SQSTM1 (132517361): sequestosome 1 [K14381]
BNIP3 (132507501): BCL2/adenovirus E1B 19 kDa protein-interacting protein 3 [K15464]
AKT1S1 (132509913): proline-rich AKT1 substrate 1 [K16184]
RRAGB (132513684): Ras-related GTP-binding protein A/B [K16185]
RRAGA (132523657): Ras-related GTP-binding protein A/B [K16185]
RRAGC (132514924): Ras-related GTP-binding protein C/D [K16186]
RRAGD (132530568): Ras-related GTP-binding protein C/D [K16186]
SEPTIN12 (132505183): septin 3/9/12 [K16938]
SEPTIN9 (132511660): septin 3/9/12 [K16938]
SEPTIN3 (132528632): septin 3/9/12 [K16938]
SEPTIN6 (132512865): septin 6/8/11 [K16939]
SEPTIN8 (132517055): septin 6/8/11 [K16939]
SEPTIN11 (132519764): septin 6/8/11 [K16939]
SEPTIN2 (132521953): septin 2 [K16942]
SEPTIN7 (132524640): septin 7 [K16944]
ACTR2 (132531418): actin-related protein 2 [K17260]
ROCK2 (132531154): Rho-associated protein kinase 2 [K17388; EC 2.7.11.39]
CGAS (132530336): cyclic GMP-AMP synthase [K17834; EC 2.7.7.86]
FOXO6 (132514884): forkhead box protein O6 [K17847]
ATG14 (132515901): beclin 1-associated autophagy-related key regulator [K17889]
ATG16L1 (132522003): autophagy-related protein 16-1 [K17890]
WIPI2 (132506118): autophagy-related protein 18 [K17908]
WIPI1 (132511075): autophagy-related protein 18 [K17908]
TECPR1 (132505027): tectonin beta-propeller repeat-containing protein 1 [K17988]
PRKCE (132531822): novel protein kinase C epsilon type [K18050; EC 2.7.11.13]
PRKCQ (132526077): novel protein kinase C theta type [K18052; EC 2.7.11.13]
CYTH3 (132504794): cytohesin [K18441]
CYTH2 (132510408): cytohesin [K18441]
CYTH1 (132510670): cytohesin [K18441]
CYTH4 (132528648): cytohesin [K18441]
ACTR3 (132522414): actin-related protein 3 [K18584]
ACTR3B (132524438): actin-related protein 3 [K18584]
ELMO2 (132504974): engulfment and cell motility protein 2 [K18985]
FNBP1L (132514615): formin-binding protein 1 [K20121]
FNBP1 (132523279): formin-binding protein 1 [K20121]
SHARPIN (132508218): shank-associated RH domain-interacting protein [K20894]
CALCOCO2 (132510809): calcium-binding and coiled-coil domain-containing protein 2 [K21348]
GLMN (132514628): glomulin [K23345]
WASL (132524599): neural Wiskott-Aldrich syndrome protein [K23612]
TIFA (132519988): TRAF-interacting protein with FHA domain-containing protein A [K23826]
TNIP1 (132517228): TNFAIP3-interacting protein 1 [K23829]

Name of this pathway: Shigellosis - Lagenorhynchus albirostris (white-beaked dolphin)
KEGG pathway lalb05131
Class: Human Diseases > Infectious disease: bacterial

Shigellosis, or bacillary dysentery, is an intestinal infection caused by Shigella, a genus of enterobacteria. Shigella are potential food-borne pathogens that are capable of colonizing the intestinal epithelium by exploiting epithelial-cell functions and circumventing the host innate immune response. During basolateral entry into the host-cell cytoplasm, Shigella deliver a subset of effectors into the host cells through the type III secretion system. The effectors induce membrane ruffling through the stimulation of the Rac1-WAVE-Arp2/3 pathway, enabling bacterial entry into the epithelial cells. During multiplication within the cells, Shigella secrete another subset of effectors. VirG induces actin polymerization at one pole of the bacteria, allowing the bacteria to spread intracellularly and to infect adjacent cells. OspF, OspG and IpaH(9.8) downregulate the production of proinflammatory cytokines such as IL-8, helping bacteria circumvent the innate immune response.
